# One carbon pool by folate - Protobothrops mucrosquamatus (Taiwan habu)
KEGG pathway pmur00670
Organism: Protobothrops mucrosquamatus (Taiwan habu) (Eukaryotes > Animals > Reptiles > Squamata)
Derived from the reference map by orthology, which does not show that the pathway is active here.
Class: Metabolism > Metabolism of cofactors and vitamins

## C1-unit interconversion, eukaryotes (module M00141, complete in this genome)
Step 1: Tetrahydrofolate <=> 5,10-Methylenetetrahydrofolate. 5,10-Methylenetetrahydrofolate + Glycine + H2O <=> Tetrahydrofolate + L-Serine (R00945, EC 2.1.2.1). Catalysed by glycine hydroxymethyltransferase: 107289152, SHMT2 (107291004).
Step 2: 5,10-Methylenetetrahydrofolate <=> 5,10-Methenyltetrahydrofolate. 5,10-Methylenetetrahydrofolate + NADP+ <=> 5,10-Methenyltetrahydrofolate + NADPH (R01220, EC 1.5.1.5). Catalysed by methylenetetrahydrofolate dehydrogenase (NADP+) / methenyltetrahydrofolate cyclohydrolase / formyltetrahydrofolate synthetase: MTHFD1 (107285163). Alternatively: 5,10-Methylenetetrahydrofolate + NAD+ <=> 5,10-Methenyltetrahydrofolate + NADH (R01218, EC 1.5.1.15). Catalysed by methylenetetrahydrofolate dehydrogenase(NAD+) / 5,10-methenyltetrahydrofolate cyclohydrolase: MTHFD2 (107283230), MTHFD2L (107302390).
Step 3: 5,10-Methenyltetrahydrofolate <=> 10-Formyltetrahydrofolate. 5,10-Methenyltetrahydrofolate + H2O <=> 10-Formyltetrahydrofolate + H+ (R01655, EC 3.5.4.9). Catalysed by methylenetetrahydrofolate dehydrogenase (NADP+) / methenyltetrahydrofolate cyclohydrolase / formyltetrahydrofolate synthetase: MTHFD1; methylenetetrahydrofolate dehydrogenase(NAD+) / 5,10-methenyltetrahydrofolate cyclohydrolase: MTHFD2, MTHFD2L.
Step 4: 10-Formyltetrahydrofolate <=> Tetrahydrofolate. Tetrahydrofolate + Formate + ATP <=> ADP + Orthophosphate + 10-Formyltetrahydrofolate (R00943, EC 6.3.4.3). Catalysed by methylenetetrahydrofolate dehydrogenase (NADP+) / methenyltetrahydrofolate cyclohydrolase / formyltetrahydrofolate synthetase: MTHFD1; monofunctional C1-tetrahydrofolate synthase, mitochondrial: MTHFD1L (107292712).

## Methionine degradation (module M00035, complete in this genome)
Step 1: L-Methionine => S-Adenosyl-L-methionine. Orthophosphate + Diphosphate + S-Adenosyl-L-methionine <=> ATP + L-Methionine + H2O (R00177, EC 2.5.1.6). Catalysed by S-adenosylmethionine synthetase: MAT2A (107287945), MAT2B (107293582), 107299265.
Step 2: S-Adenosyl-L-methionine => S-Adenosyl-L-homocysteine. S-Adenosyl-L-methionine + DNA cytosine <=> S-Adenosyl-L-homocysteine + 5-Methylcytosine in DNA (R04858, EC 2.1.1.37). Catalysed by DNA (cytosine-5)-methyltransferase 1: DNMT1 (107284200); DNA (cytosine-5)-methyltransferase 3: 107295539.
Step 3: S-Adenosyl-L-homocysteine => L-Homocysteine. S-Adenosyl-L-homocysteine + H2O <=> Adenosine + L-Homocysteine (R00192, EC 3.13.2.1). Catalysed by adenosylhomocysteinase: AHCYL1 (107286259), AHCY (107288389).
Step 4: L-Serine + L-Homocysteine => L-Cystathionine. L-Serine + L-Homocysteine <=> L-Cystathionine + H2O (R01290, EC 4.2.1.22). Catalysed by cystathionine beta-synthase: CBS (107296833), 107300199.

## Betaine biosynthesis, choline => betaine (module M00555, complete in this genome)
Step 1: Choline => Betaine aldehyde. Choline + Acceptor <=> Betaine aldehyde + Reduced acceptor (R01025, EC 1.1.99.1). Catalysed by choline dehydrogenase: CHDH (107287673).
Step 2: Betaine aldehyde => Betaine. Betaine aldehyde + NAD+ + H2O <=> Betaine + NADH + 2 H+ (R02565, EC 1.2.1.8). Catalysed by aldehyde dehydrogenase family 7 member A1: ALDH7A1 (107283290). Alternatively: Betaine aldehyde + NADP+ + H2O <=> Betaine + NADPH + 2 H+ (R02566, EC 1.2.1.8). Catalysed by aldehyde dehydrogenase family 7 member A1: ALDH7A1.

## Betaine metabolism, animals, betaine => glycine (module M00974, complete in this genome)
Step 1: Betaine => N,N-Dimethylglycine. Betaine + L-Homocysteine <=> N,N-Dimethylglycine + L-Methionine (R02821, EC 2.1.1.5). Catalysed by betaine-homocysteine S-methyltransferase: 107287879.
Step 2: N,N-Dimethylglycine => Sarcosine. N,N-Dimethylglycine + Tetrahydrofolate + Electron-transferring flavoprotein <=> Sarcosine + 5,10-Methylenetetrahydrofolate + Reduced electron-transferring flavoprotein (R01565, EC 1.5.8.4). Catalysed by dimethylglycine dehydrogenase: DMGDH (107287877).
Step 3: Sarcosine => Glycine. Sarcosine + Tetrahydrofolate + Electron-transferring flavoprotein <=> Glycine + 5,10-Methylenetetrahydrofolate + Reduced electron-transferring flavoprotein (R00611, EC 1.5.8.3). Catalysed by sarcosine dehydrogenase: SARDH (107291024).

## Further reactions
* L-Cystathionine => L-Cysteine. L-Cystathionine + H2O <=> L-Cysteine + Ammonia + 2-Oxobutanoate (R01001, EC 4.4.1.1). Catalysed by cystathionine gamma-lyase: CTH (107294130).
* 5-Methyltetrahydrofolate <=> Tetrahydrofolate. 5-Methyltetrahydrofolate + L-Homocysteine <=> Tetrahydrofolate + L-Methionine (R00946, EC 2.1.1.13). Catalysed by 5-methyltetrahydrofolate--homocysteine methyltransferase: MTR (107290169).
* Tetrahydrofolate <=> 5,10-Methylenetetrahydrofolate. [Protein]-S8-aminomethyldihydrolipoyllysine + Tetrahydrofolate <=> Dihydrolipoylprotein + 5,10-Methylenetetrahydrofolate + Ammonia (R04125, EC 2.1.2.10). Catalysed by glycine cleavage system T protein (aminomethyltransferase): AMT (107288677).
* 5,10-Methylenetetrahydrofolate => 5-Methyltetrahydrofolate. 5-Methyltetrahydrofolate + NADP+ <=> 5,10-Methylenetetrahydrofolate + NADPH + H+ (R01224, EC 1.5.1.53). Catalysed by methylenetetrahydrofolate reductase (NADPH): MTHFR (107294169).
* 5,10-Methylenetetrahydrofolate <=> Dihydrofolate. dUMP + 5,10-Methylenetetrahydrofolate <=> Dihydrofolate + dTMP (R02101, EC 2.1.1.45). Catalysed by thymidylate synthase: TYMS (107285300).
* Dihydrofolate <=> Tetrahydrofolate. Tetrahydrofolate + NAD+ <=> Dihydrofolate + NADH + H+ (R00936, EC 1.5.1.3). Catalysed by dihydrofolate reductase: DHFR (107289758), 107300688.
* Dihydrofolate <=> Tetrahydrofolate. Tetrahydrofolate + NADP+ <=> Dihydrofolate + NADPH + H+ (R00939, EC 1.5.1.3). Catalysed by dihydrofolate reductase: DHFR, 107300688.
* 5,10-Methenyltetrahydrofolate => Folinic acid. Folinic acid <=> 5,10-Methenyltetrahydrofolate + H2O (R02300, EC 2.1.2.10). Catalysed by glycine cleavage system T protein (aminomethyltransferase): AMT.
* Folinic acid => 5,10-Methenyltetrahydrofolate. ATP + Folinic acid + H+ <=> ADP + Orthophosphate + 5,10-Methenyltetrahydrofolate (R02301, EC 6.3.3.2). Catalysed by 5-formyltetrahydrofolate cyclo-ligase: MTHFS (107286862).
* 5,10-Methenyltetrahydrofolate <=> 5-Formiminotetrahydrofolate. 5-Formiminotetrahydrofolate + H+ <=> 5,10-Methenyltetrahydrofolate + Ammonia (R02302, EC 4.3.1.4). Catalysed by glutamate formiminotransferase / formiminotetrahydrofolate cyclodeaminase: FTCD (107296221).
* 5-Formiminotetrahydrofolate <=> Tetrahydrofolate. 5-Formiminotetrahydrofolate + L-Glutamate <=> Tetrahydrofolate + N-Formimino-L-glutamate (R02287, EC 2.1.2.5). Catalysed by glutamate formiminotransferase / formiminotetrahydrofolate cyclodeaminase: FTCD.
* 5,10-Methenyltetrahydrofolate => Tetrahydrofolate. 5'-Phosphoribosylglycinamide + 5,10-Methenyltetrahydrofolate + H2O <=> 5'-Phosphoribosyl-N-formylglycinamide + Tetrahydrofolate (R04326, EC 2.1.2.2). Catalysed by phosphoribosylamine--glycine ligase / phosphoribosylglycinamide formyltransferase / phosphoribosylformylglycinamidine cyclo-ligase: 107290481.
* Folinic acid => Tetrahydrofolate. Folinic acid + L-Glutamate <=> Tetrahydrofolate + N-Formyl-L-glutamate (R03189, EC 2.1.2.5). Catalysed by glutamate formiminotransferase / formiminotetrahydrofolate cyclodeaminase: FTCD.
* 10-Formyltetrahydrofolate => Tetrahydrofolate. 10-Formyltetrahydrofolate + NADP+ + H2O <=> Tetrahydrofolate + CO2 + NADPH + H+ (R00941, EC 1.5.1.6). Catalysed by formyltetrahydrofolate dehydrogenase: ALDH1L2 (107286673).
* 10-Formyltetrahydrofolate <=> Tetrahydrofolate. 10-Formyltetrahydrofolate + 5'-Phosphoribosylglycinamide <=> Tetrahydrofolate + 5'-Phosphoribosyl-N-formylglycinamide (R04325, EC 2.1.2.2). Catalysed by phosphoribosylamine--glycine ligase / phosphoribosylglycinamide formyltransferase / phosphoribosylformylglycinamidine cyclo-ligase: 107290481.
* 10-Formyltetrahydrofolate <=> Tetrahydrofolate. 10-Formyltetrahydrofolate + 1-(5'-Phosphoribosyl)-5-amino-4-imidazolecarboxamide <=> Tetrahydrofolate + 1-(5'-Phosphoribosyl)-5-formamido-4-imidazolecarboxamide (R04560, EC 2.1.2.3). Catalysed by phosphoribosylaminoimidazolecarboxamide formyltransferase / IMP cyclohydrolase: ATIC (107292555).
* Glycine + S-Adenosyl-L-methionine => Sarcosine + S-Adenosyl-L-homocysteine. S-Adenosyl-L-methionine + Glycine <=> S-Adenosyl-L-homocysteine + Sarcosine (R00367, EC 2.1.1.20). Catalysed by glycine N-methyltransferase: GNMT (107297201).
* Folate => Tetrahydrofolate. Tetrahydrofolate + 2 NAD+ <=> Folate + 2 NADH + 2 H+ (R00937, EC 1.5.1.3). Catalysed by dihydrofolate reductase: DHFR, 107300688.
* Folate => Tetrahydrofolate. Tetrahydrofolate + 2 NADP+ <=> Folate + 2 NADPH + 2 H+ (R00940, EC 1.5.1.3). Catalysed by dihydrofolate reductase: DHFR, 107300688.
* Folate <=> Dihydrofolate. Dihydrofolate + NAD+ <=> Folate + NADH + H+ (R02235, EC 1.5.1.3). Catalysed by dihydrofolate reductase: DHFR, 107300688.
* Folate <=> Dihydrofolate. Dihydrofolate + NADP+ <=> Folate + NADPH + H+ (R02236, EC 1.5.1.3). Catalysed by dihydrofolate reductase: DHFR, 107300688.

## Other genes on the map
* GLDC (107299109): glycine cleavage system P protein (glycine dehydrogenase) [K00281; EC 1.4.4.2]
* DLD (107299560): dihydrolipoyl dehydrogenase, mitochondrial [K00382; EC 1.8.1.4]
* GCSH (107292605): glycine cleavage system H protein [K02437]

## Modules complete in this genome
* Methionine degradation (M00035)
* C1-unit interconversion, eukaryotes (M00141)
* Cysteine biosynthesis, homocysteine + serine => cysteine (M00338)
* Betaine biosynthesis, choline => betaine (M00555)
* Glycine cleavage system (M00621)
* Betaine metabolism, animals, betaine => glycine (M00974)
